Pathway: Protein export - Torulaspora globosa
KEGG pathway tgb03060
Organism: Torulaspora globosa (Eukaryotes > Fungi > Ascomycetes > Saccharomycetes)
Derived from the reference map by orthology, which does not show that the pathway is active here.
Class: Genetic Information Processing > Folding, sorting and degradation

[Genes]
- HG536_0H03300: uncharacterized protein [K03217]
- HG536_0B01900: uncharacterized protein [K03106; EC 3.6.5.4]
- HG536_0E01490: uncharacterized protein [K10956]
- HG536_0F01840: uncharacterized protein [K10956]
- HG536_0B05450: uncharacterized protein [K09481]
- HG536_0H03150: uncharacterized protein [K07342]
- HG536_0A06710: uncharacterized protein [K12275]
- HG536_0A07990: uncharacterized protein [K09540]
- HG536_0E03980: uncharacterized protein [K09490; EC 5.6.1.10]
- HG536_0A02930: uncharacterized protein [K03104]
- HG536_0E05430: uncharacterized protein [K03108]
- HG536_0A08400: uncharacterized protein [K03107]
- HG536_0H00730: uncharacterized protein [K03105]
- HG536_0E03370: uncharacterized protein [K13431]
- HG536_0E03730: uncharacterized protein [K12272]
- HG536_0A02840: uncharacterized protein [K01551; EC 7.3.2.7, 7.3.-.-]
- HG536_0H04230: uncharacterized protein [K23387]
- HG536_0E02150: uncharacterized protein [K23388]
- HG536_0H04580: uncharacterized protein [K16365]
- HG536_0D04530: uncharacterized protein [K22384]
- HG536_0C05270: uncharacterized protein [K22386]
- HG536_0C00650: uncharacterized protein [K27163]
- HG536_0B06780: uncharacterized protein [K27164]
- HG536_0B02240: uncharacterized protein [K27165]
- HG536_0E04890: uncharacterized protein [K12946; EC 3.4.-.-]
- HG536_0C05680: uncharacterized protein [K12947; EC 3.4.-.-]
- HG536_0B06810: uncharacterized protein [K12948; EC 3.4.-.-]
- HG536_0G00360: uncharacterized protein [K13280; EC 3.4.21.89]
- HG536_0A03020: uncharacterized protein [K09647; EC 3.4.21.-]
- HG536_0G00910: uncharacterized protein [K09648; EC 3.4.21.-]
